VAMP5: predicted functional interactions
Reactome functional interaction network. Organism: Homo sapiens.

VAMP5 has a predicted functional interaction (classifier score) with GOSR2 (0.92), STX10 (0.92), STX12 (0.92), STX4 (0.93), STX5 (0.92), STX6 (0.92), VAMP7 (0.92), VAMP8 (0.88), VTI1A (0.92).